2509240.3 (emmamglass/ProbioticsAndWomensHealth): Nitrotoluene degradation
Organism: Blautia faecicola
3 reactions and 3 genes.
The model file names no subsystems; reactions are grouped by the subsystem or pathway that their identifiers have in BiGG, VMH, KEGG or MetaCyc, so a group may be only a fragment of its pathway.
The model names genes by KEGG entries, such as fpa:FPR_04960. These are probably homologs, not this organism's own genes.

1. rxn07804 (rxn07804_c), EC 1.-.-.-
   Trinitrotoluene + 2 NADPH + 2 H+ <=> 4-Hydroxylamino-2,6-dinitrotoluene + H2O + 2 NADP  (cytosol)
   Genes: fpa:FPR_04960 or cyq:Q91_2249 or pspi:PS2015_2096

2. rxn07807 (rxn07807_c), EC 1.-.-.-
   2 NADH + 2 H+ + Trinitrotoluene <=> H2O + 2 NAD + 4-Hydroxylamino-2,6-dinitrotoluene  (cytosol)
   Genes: fpa:FPR_04960 or cyq:Q91_2249 or pspi:PS2015_2096

3. rxn07832 (rxn07832_c), EC 1.-.-.-
   2 NADH + 2 H+ + Trinitrotoluene <=> 2-Hydroxylamino-4,6-dinitrotoluene + H2O + 2 NAD  (cytosol)
   Genes: fpa:FPR_04960 or cyq:Q91_2249 or pspi:PS2015_2096